1,3-β-D-glucan biosynthesis

Organism: Oropetium thomaeum
Source: OthomaeumCyc enzyme list, placed on PMN pathways by enzyme name (computationally predicted pathway/genome database)

Reaction steps:
1. UDP-α-D-glucose + a 1,3-β-D-glucan => a 1,3-β-D-glucan + UDP (EC 2.4.1.34; 13-BETA-GLUCAN-SYNTHASE-RXN)
   enzyme: callose synthase, encoded by Oropetium_20150105_21389, Oropetium_20150105_22605, Oropetium_20150105_08619, Oropetium_20150105_28254, Oropetium_20150105_17322, Oropetium_20150105_25022, Oropetium_20150105_25023, Oropetium_20150105_25024, Oropetium_20150105_25025, Oropetium_20150105_25027, Oropetium_20150105_25029, Oropetium_20150105_25030, Oropetium_20150105_19029, Oropetium_20150105_19030, Oropetium_20150105_28418, Oropetium_20150105_26403, Oropetium_20150105_26867, Oropetium_20150105_26868, Oropetium_20150105_26869, Oropetium_20150105_26871, Oropetium_20150105_06797, Oropetium_20150105_16447, Oropetium_20150105_12541, Oropetium_20150105_11642, Oropetium_20150105_11878, Oropetium_20150105_23819

Genes (26): Oropetium_20150105_21389, Oropetium_20150105_22605, Oropetium_20150105_08619, Oropetium_20150105_28254, Oropetium_20150105_17322, Oropetium_20150105_25022, Oropetium_20150105_25023, Oropetium_20150105_25024, Oropetium_20150105_25025, Oropetium_20150105_25027, Oropetium_20150105_25029, Oropetium_20150105_25030, Oropetium_20150105_19029, Oropetium_20150105_19030, Oropetium_20150105_28418, Oropetium_20150105_26403, Oropetium_20150105_26867, Oropetium_20150105_26868, Oropetium_20150105_26869, Oropetium_20150105_26871, Oropetium_20150105_06797, Oropetium_20150105_16447, Oropetium_20150105_12541, Oropetium_20150105_11642, Oropetium_20150105_11878, Oropetium_20150105_23819

Identifier: PWY-6773
Synonyms: callose biosynthesis
Pathway class: Polysaccharide Biosynthesis
Evidence in the reference record: computational

Summary (from the reference record of this pathway):
Cell walls of higher plants contain callose, which is a linear homopolysaccharide made up a 1,3-β-D-glucan with β-1,6 branches. Callose plays an important role in many processes associated with plant development and in response to environmental stimuli in the form of abiotic and biotic stresses. Callose is also a transitory component of cell plate involved in the formation of new walls during cell division. It is a structural component of plasmodesmatal canals, and is also found in developing cell walls of fibre cells and cotton seed hairs [PMID 19410266]. The source for the sugar units for callose biosynthesis is UDP-D-glucose, and the main enzyme in callose biosynthesis is callose synthase. The molecular mechanism underlying callose biosynthesis is still poorly understood. Molecular studies have revealed a set of genes in Arabidopsis genome that catalyze and degrade callose [PMID 19286936]. 12 glucan synthase like (GSL) genes appear to be involved in male gametogenesis in Arabidopsis [PMID 18315544]. Two genes, GSL1 and GSL5, are also known to play a role in pollen development and fertility [PMID 16021399]. Callose is degraded by β-1,3-glucanases [PMID 11785931]. See [PMID 19816126] for a review.
